Coenzyme A biosynthesis in Ligilactobacillus saerimneri 30a

Class: Cofactor biosynthesis. Proteins placed by automatic annotation (unreviewed entries).

Sub-pathway: CoA from (R)-pantothenate
Step 1 of 5: pantothenate kinase (EC 2.7.1.33). Genes: coaA (D271_00573, M5J4X4)
  (R)-pantothenate + ATP = (R)-4'-phosphopantothenate + ADP + H(+) [RHEA:16373]
Step 3 of 5: phosphopantothenoylcysteine decarboxylase (EC 4.1.1.36); phosphopantothenate--cysteine ligase (CTP) (EC 6.3.2.5). Genes: coaBC (D271_06710, M5J440)
  N-[(R)-4-phosphopantothenoyl]-L-cysteine + H(+) = (R)-4'-phosphopantetheine + CO2 [RHEA:16793]
  (R)-4'-phosphopantothenate + L-cysteine + CTP = N-[(R)-4-phosphopantothenoyl]-L-cysteine + CMP + diphosphate + H(+) [RHEA:19397]
Step 4 of 5: pantetheine-phosphate adenylyltransferase (EC 2.7.7.3). Genes: coaD (D271_01717, M5J4W3)
  (R)-4'-phosphopantetheine + ATP + H(+) = 3'-dephospho-CoA + diphosphate [RHEA:19801]
Step 5 of 5: dephospho-CoA kinase (EC 2.7.1.24). Genes: coaE (D271_06965, M5J7H7)
  3'-dephospho-CoA + ATP = ADP + CoA + H(+) [RHEA:18245]
